Pathway: Dorso-ventral axis formation - Eucyclogobius newberryi (tidewater goby)
KEGG pathway eny04320
Organism: Eucyclogobius newberryi (tidewater goby) (Eukaryotes > Animals > Fishes > other Teleostei)
Projected from a reference pathway through KEGG orthologs, so not all of it need apply to this organism.
Class: Organismal Systems > Development and regeneration

Interactions and regulation (reference wiring, genes placed by orthology):
  egfra/140364910 [EGFR] activates grb2b/140377711 [GRB2].
  sos2 binds grb2b/140377711 [GRB2].
  kras/140357978 [KRAS] binds grb2b/140377711 [GRB2].
  kras/140357978 [KRAS] activates braf.
  braf phosphorylates map2k1.
  map2k1 phosphorylates mapk1/mapk3.
  mapk1/mapk3 phosphorylates ets1.
  mapk1/mapk3 inhibits etv7/etv6.

Genes:
  140346386: aubergine [K02156]
  piwil2 (140347239): aubergine [K02156]
  fmn2a (140350908): (RefSeq) uncharacterized protein fmn2a [K02184]
  fmn2b (140369518): (RefSeq) formin-2 [K02184]
  cpeb3 (140351302): cytoplasmic polyadenylation element-binding protein [K02602]
  cpeb2 (140354442): cytoplasmic polyadenylation element-binding protein [K02602]
  140354630: cytoplasmic polyadenylation element-binding protein [K02602]
  cpeb4b (140360514): cytoplasmic polyadenylation element-binding protein [K02602]
  140381017: cytoplasmic polyadenylation element-binding protein [K02602]
  ets1 (140367224): C-ets-1 [K02678]
  sos2 (140371039): son of sevenless [K03099]
  etv7 (140363355): ETS translocation variant 6/7 [K03211]
  etv6 (140368149): ETS translocation variant 6/7 [K03211]
  egfra (140356128): epidermal growth factor receptor [K04361; EC 2.7.10.1]
  140364910: epidermal growth factor receptor [K04361; EC 2.7.10.1]
  grb2b (140357897): growth factor receptor-bound protein 2 [K04364]
  140377711: growth factor receptor-bound protein 2 [K04364]
  braf (140367048): B-Raf proto-oncogene serine/threonine-protein kinase [K04365; EC 2.7.11.1]
  map2k1 (140348615): mitogen-activated protein kinase kinase 1 [K04368; EC 2.7.12.2]
  mapk1 (140346406): mitogen-activated protein kinase 1/3 [K04371; EC 2.7.11.24]
  mapk3 (140357957): mitogen-activated protein kinase 1/3 [K04371; EC 2.7.11.24]
  kras (140348648): GTPase KRas [K07827]
  140357978: GTPase KRas [K07827]
  notch2 (140353363): Notch 2 [K20994]
  notch3 (140358321): Notch 3 [K20995]
